Organism: Triticum turgidum
Source: MapMan bin assignment (PLAZA 5.0)

Genes assigned to this bin (6):
TRITD1Av1G202280 TRITD1Bv1G193810 TRITD3Av1G138920 TRITD3Av1G186930 TRITD3Bv1G126010 TRITD3Bv1G169800

MapMan bin: Cellular respiration > oxidative phosphorylation > ATP synthase complex > membrane MF0 subcomplex > subunit g
Identifier: 2.4.6.1.5
Parent bin: Cellular respiration > oxidative phosphorylation > ATP synthase complex > membrane MF0 subcomplex
